Valine, leucine and isoleucine degradation in Chromobacterium subtsugae PRAA4 1
Subsystem of EMBL GEMs Chromobacterium subtsugae PRAA4 1, a genome-scale metabolic model of Chromobacterium subtsugae PRAA4 1. It holds 5 reactions and 4 genes.
The model file names no subsystems; reactions are grouped by the subsystem or pathway that their identifiers have in BiGG, VMH, KEGG or MetaCyc, so a group may be only a fragment of its pathway.

reaction | equation | compartment | EC | gene rule | PMID
3-hydroxyacyl-CoA dehydratase (3-hydroxyisobutyryl-CoA) (mitochondria) | H2O + 2-Methylprop-2-enoyl-CoA → (S)-3-Hydroxyisobutyryl-CoA | cytosol | 4.2.1.17 | - | -
2 Methylprop 2 enoyl CoA  2 Methylbut 2 enoyl CoA | H2O + Trans-2-Methylbut-2-enoyl-CoA ⇌ (S)-3-Hydroxy-2-methylbutyryl-CoA | cytosol | 4.2.1.17 | U6151_RS14460 | -
3 hydroxyacyl CoA dehydrogenase  2 Methylacetoacetyl CoA | NAD+ + (S)-3-Hydroxy-2-methylbutyryl-CoA ⇌ H+ + NADH + 2-Methyl-3-acetoacetyl-CoA | cytosol | 1.1.1.35 | WP_047258508.1 | -
2-Methylacetyl-CoA thiolase | CoA + 2-Methyl-3-acetoacetyl-CoA → Acetyl-CoA + Propanoyl-CoA | cytosol | 2.3.1.9 | WP_047258488.1 or WP_065202496.1 | -
2-oxoisovalerate dehydrogenase (acylating; 3-methyl-2-oxopentanoate) | (S)-3-Methyl-2-oxopentanoate + CoA + NAD+ → CO2 + NADH + 2-Methylbutanoyl-CoA | cytosol | 1.2.1.25 | - | -

Genes: U6151_RS14460, WP_047258508.1, WP_047258488.1, WP_065202496.1